Organism: Neolewinella aurantiaca. Proteins placed by automatic annotation (unreviewed entries).

Sub-pathway: L-lysine from L-alpha-aminoadipate (fungal route)
Step 3 of 3: saccharopine dehydrogenase (NAD(+), L-lysine-forming) (EC 1.5.1.7). Genes: FUA23_06440 (A0A5C7FKI7)
  L-saccharopine + NAD(+) + H2O = L-lysine + 2-oxoglutarate + NADH + H(+) [RHEA:12440]

Pathway: L-lysine biosynthesis via AAA pathway (amino-acid biosynthesis) in Neolewinella aurantiaca.
